196024.108 (emmamglass/ProbioticsAndWomensHealth): Geraniol degradation
Organism: Aeromonas dhakensis
5 reactions and 7 genes.
The model file names no subsystems; reactions are grouped by the subsystem or pathway that their identifiers have in BiGG, VMH, KEGG or MetaCyc, so a group may be only a fragment of its pathway.
The model names genes by KEGG entries, such as asoc:CB4_02579. These are probably homologs, not this organism's own genes.

reaction | equation | compartment | EC | gene rule | PMID
rxn07882_c: 3-hydroxy-5-methylhex-4-enoyl-CoA hydro-lyase | (2E)-5-Methylhexa-2,4-dienoyl-CoA + H2O ⇌ 3-Hydroxy-5-methylhex-4-enoyl-CoA | cytosol | 4.2.1.-, 4.2.1.17 | asoc:CB4_02579 or adh:CK627_14555 or ahd:AI20_18810 or ebt:EBL_c16610 | -
rxn07883_c: 3-hydroxy-5-methylhex-4-enoyl-CoA:NAD+ oxidoreductase | NAD + 3-Hydroxy-5-methylhex-4-enoyl-CoA ⇌ 5-Methyl-3-oxo-4-hexenoyl-CoA + NADH + H+ | cytosol | 1.1.1.35 | adh:CK627_14555 or ahd:AI20_18810 | -
rxn07884_c: 3-methylcrotonyl-CoA:acetyl-CoA C-acyltransferase | CoA + 5-Methyl-3-oxo-4-hexenoyl-CoA ⇌ Acetyl-CoA + Dimethylacryloyl-CoA | cytosol | 2.3.1.-, 2.3.1.16 | ahd:AI20_07805 or adh:CK627_04440 | -
rxn07880_c: 7-methyl-3-oxo-6-octenoyl-CoA:acetyl-CoA C-acyltransferase | CoA + 7-Methyl-3-oxo-6-octenoyl-CoA ⇌ 5-Methylhex-4-enoyl-CoA + Acetyl-CoA | cytosol | 2.3.1.-, 2.3.1.16 | ahd:AI20_07805 or adh:CK627_04440 | -
rxn07879_c: 3-Hydroxy-3-(4-Methylpent-3-En-1-Yl)Glutaryl-Coa Acetate-Lyase (7-Methyl-3-Oxooct-6-Enoyl-Coa-Forming) | 3-Hydroxy-3-(4-methylpent-3-en-1-yl)glutaryl-CoA ⇌ 7-Methyl-3-oxo-6-octenoyl-CoA + Acetate | cytosol | 4.1.3.26, 4.1.3.4 | adh:CK627_14015 | -